MapMan bin: Vesicle trafficking > Golgi-ER retrograde trafficking > Coat protein I (COPI) coatomer machinery > coat protein complex > subunit alpha
Species: Lonicera japonica
Database: MapMan bin assignment (PLAZA 5.0)
Identifier: 22.2.1.1.1
Parent bin: Vesicle trafficking > Golgi-ER retrograde trafficking > Coat protein I (COPI) coatomer machinery > coat protein complex

Genes assigned to this bin (3):
- Lj4A30T27
- Lj4C790T15
- Lj5A191T46
